ADP-L-glycero-beta-D-manno-heptose biosynthesis in Pseudomonas fluvialis

Class: Nucleotide-sugar biosynthesis. Proteins placed by automatic annotation (unreviewed entries).

Sub-pathway: ADP-L-glycero-beta-D-manno-heptose from D-glycero-beta-D-manno-heptose 7-phosphate
Step 1 of 4: D-glycero-beta-D-manno-heptose-7-phosphate kinase (EC 2.7.1.167); D-glycero-beta-D-manno-heptose 1-phosphate adenylyltransferase (EC 2.7.7.70). Genes: hldE (HNP49_000336, A0A7X0BPX1)
  D-glycero-beta-D-manno-heptose 7-phosphate + ATP = D-glycero-beta-D-manno-heptose 1,7-bisphosphate + ADP + H(+) [RHEA:27473]
  D-glycero-beta-D-manno-heptose 1-phosphate + ATP + H(+) = ADP-D-glycero-beta-D-manno-heptose + diphosphate [RHEA:27465]
